Organism: Sesamum indicum
Source: PlantRegMap
Method: promoter motif matches that lie in conserved elements or pass the FunTFBS conservation filter

Targets with a functional binding site (FunTFBS) (26):
LOC105176094, LOC105170734, LOC105166606, LOC105161095, LOC105167670, LOC105158719, LOC105166823, LOC105162255, LOC105159006, LOC105176861, LOC105171237, LOC105167664, LOC105162497, LOC105155885, LOC105160347, LOC105158818, LOC105157500, LOC105158938, LOC105159863, LOC105163118, LOC105177847, LOC105163759, LOC105174307, LOC105157112, LOC105157151,
LOC105156623

Targets with a motif in a conserved element (84):
LOC105159850, LOC105178823, LOC105156149, LOC105160680, LOC105160204, LOC105161674, LOC105167267, LOC105176496, LOC105160334, LOC105167470, LOC105162425, LOC105158396, LOC105158263, LOC105168489, LOC105175335, LOC105175998, LOC105177231, LOC105160682, LOC105162181, LOC105172461, LOC105171752, LOC105164464, LOC105158369, LOC105161271, LOC105166907,
LOC105160526, LOC105161378, LOC105161430, LOC105156703, LOC105166815, LOC105172214, LOC105170197, LOC105164158, LOC105167562, LOC105165752, LOC105158349, LOC105180170, LOC105160681, LOC105165273, LOC105163562, LOC105161561, LOC105179839, LOC105160166, LOC105167043, LOC105158057, LOC105162355, LOC105177549, LOC105171857, LOC105158156, LOC105175664,
LOC105155693, LOC105171930, LOC105174956, LOC105168381, LOC105163495, LOC105176057, LOC105164495, LOC105173751, LOC105169783, LOC105168448, LOC105159938, LOC105160409, LOC105173364, LOC105157513, LOC105168756, LOC105166416, TRNAH-GUG, LOC105171530, LOC105166610, LOC105173049, LOC105159667, LOC105164923, LOC105177061, LOC105165261, LOC105157072,
LOC105155658, LOC105155640, LOC105178190, LOC105164510, LOC105163854, LOC105174659, LOC105173679, LOC105162852, LOC105165431

Regulon: LOC105172274 targets
